Aminoacyl-tRNA synthetases in Caldimonas brevitalea DSM 7029

Genome GCF_001017435.1 (Betaproteobacteria); 21 of 26 orthologous groups present.

- AlaS, Alanyl-tRNA synthetase (COG0013; EC 6.1.1.7): AAW51_RS08410 (WP_047194238.1, 879 aa)
- ArgS, Arginyl-tRNA synthetase (COG0018; EC 6.1.1.19): AAW51_RS01085 (WP_047193144.1, 560 aa)
- AspS, Aspartyl-tRNA synthetase (COG0173; EC 6.1.1.12): AAW51_RS06230 (WP_047193919.1, 599 aa)
- CysS, Cysteinyl-tRNA synthetase (COG0215; EC 6.1.1.16): AAW51_RS09895 (WP_047194484.1, 459 aa)
- GatA, Asp-tRNAAsn/Glu-tRNAGln amidotransferase A subunit or related amidase (COG0154; EC 6.3.5.7): AAW51_RS00625 (WP_047193071.1, 493 aa), AAW51_RS11535 (WP_047194737.1, 454 aa), AAW51_RS15400 (WP_047195308.1, 609 aa), AAW51_RS26585 (WP_047197030.1, 463 aa)
- GatB, Asp-tRNAAsn/Glu-tRNAGln amidotransferase B subunit (COG0064): AAW51_RS00630 (WP_047193072.1, 492 aa)
- GatC, Asp-tRNAAsn/Glu-tRNAGln amidotransferase C subunit (COG0721): AAW51_RS00620 (WP_047193070.1, 99 aa)
- GlyQ, Glycyl-tRNA synthetase alpha subunit (COG0752; EC 6.1.1.14): AAW51_RS23465 (WP_047196551.1, 302 aa)
- HisS, Histidyl-tRNA synthetase (COG0124; EC 6.1.1.21): AAW51_RS11440 (WP_047194724.1, 432 aa)
- IleS, Isoleucyl-tRNA synthetase (COG0060; EC 6.1.1.5): AAW51_RS18985 (WP_047195858.1, 941 aa)
- LeuS, Leucyl-tRNA synthetase (COG0495; EC 6.1.1.4): AAW51_RS01395 (WP_047193197.1, 890 aa)
- LysU, Lysyl-tRNA synthetase (class II) (COG1190; EC 6.1.1.6): AAW51_RS22370 (WP_047196374.1, 507 aa)
- MetG, Methionyl-tRNA synthetase (COG0143; EC 6.1.1.10): AAW51_RS06890 (WP_047194019.1, 688 aa)
- PheS, Phenylalanyl-tRNA synthetase alpha subunit (COG0016; EC 6.1.1.20): AAW51_RS14840 (WP_047195224.1, 345 aa)
- PheT, Phenylalanyl-tRNA synthetase beta subunit (COG0072; EC 6.1.1.20): AAW51_RS14835 (WP_047195223.1, 805 aa)
- ProS, Prolyl-tRNA synthetase (COG0442; EC 6.1.1.15): AAW51_RS22915 (WP_047196457.1, 581 aa)
- SerS, Seryl-tRNA synthetase (COG0172; EC 6.1.1.11): AAW51_RS06775 (WP_047194002.1, 435 aa)
- TrpS, Tryptophanyl-tRNA synthetase (COG0180; EC 6.1.1.2): AAW51_RS06840 (WP_047194009.1, 435 aa)
- TyrS, Tyrosyl-tRNA synthetase (COG0162; EC 6.1.1.1): AAW51_RS23980 (WP_047196636.1, 424 aa)
- ThrS, Threonyl-tRNA synthetase (COG0441; EC 6.1.1.3): AAW51_RS14860 (WP_047195228.1, 639 aa)
- ValS, Valyl-tRNA synthetase (COG0525; EC 6.1.1.9): AAW51_RS19285 (WP_047195904.1, 941 aa)
Not found in this genome: AsnS (COG0017), GlyS (COG0751), GRS1 (COG0423), LysS (COG1384), SepRS (COG2024)
